L-cysteine biosynthesis in Sphingopyxis panaciterrulae

Class: Amino-acid biosynthesis. Proteins placed by automatic annotation (unreviewed entries).

Sub-pathway: L-cysteine from L-serine
Step 2 of 2: cysteine synthase (EC 2.5.1.47). Genes: FHR21_001414 (A0A7W9B4F3)
  O-acetyl-L-serine + hydrogen sulfide = L-cysteine + acetate [RHEA:14829]
